Ligand: LOC103650765
Organism: Zea mays

Receptors in cell-cell communication lists:
- A0A1D6GPR1: listed by PlantPhoneDB; from orthologs
- A0A317Y6Y7: listed by PlantPhoneDB; from orthologs
- A0A3L6EQJ6: listed by PlantPhoneDB; from orthologs
- LOC103643479: listed by PlantPhoneDB; from orthologs